Gluconeogenesis in Methyloligella GL2

Genome GCF_013341275.1 (Alphaproteobacteria); 2 of 6 orthologous groups present.

- PpsA, Phosphoenolpyruvate synthase/pyruvate phosphate dikinase (COG0574; EC 2.7.9.1;EC 2.7.9.2): HT051_RS12005 (WP_174542249.1, 795 aa), HT051_RS12275 (WP_174542301.1, 558 aa), HT051_RS13010 (WP_174542436.1, 904 aa)
- SuhB, Archaeal fructose-1,6-bisphosphatase (COG0483; EC 3.1.3.11): HT051_RS04460 (WP_246810229.1, 239 aa), HT051_RS04755 (WP_174540968.1, 268 aa), HT051_RS13335 (WP_174542489.1, 274 aa)
Not found in this genome: PckA (COG1866), PckG (COG1274), Fbp (COG0158), FbpC (COG3855)
